# Propanoate metabolism - Methanothermus fervidus
KEGG pathway mfv00640
Organism: Methanothermus fervidus (Prokaryotes > Archaea > Methanobacteriota > Methanothermus)
Genes are placed on KEGG's reference pathway by orthology. The organism may not use every step.
Class: Metabolism > Carbohydrate metabolism

[Reactions]
- Propanoyl-CoA <=> Propionyladenylate. Propionyladenylate + CoA <=> AMP + Propanoyl-CoA (R00926, EC 6.2.1.1). Catalysed by acetyl-CoA synthetase: Mfer_0074, Mfer_0415.
- Propionyladenylate <=> Propanoate. ATP + Propanoate <=> Diphosphate + Propionyladenylate (R01354, EC 6.2.1.1). Catalysed by acetyl-CoA synthetase: Mfer_0074, Mfer_0415.
- Propanoate <=> Propanoyl-CoA. ATP + Propanoate + CoA <=> ADP + Orthophosphate + Propanoyl-CoA (R00920, EC 6.2.1.13). Catalysed by acetate---CoA ligase (ADP-forming): Mfer_1000.
- Propanoyl-CoA => 2-Oxobutanoate. 2 Oxidized ferredoxin + 2-Oxobutanoate + CoA <=> 2 Reduced ferredoxin + Propanoyl-CoA + CO2 + 2 H+ (R01199, EC 1.2.7.1). Catalysed by pyruvate ferredoxin oxidoreductase alpha subunit: Mfer_0262; pyruvate ferredoxin oxidoreductase beta subunit: Mfer_0263; pyruvate ferredoxin oxidoreductase delta subunit: Mfer_0261; pyruvate ferredoxin oxidoreductase gamma subunit: Mfer_0260.
- Enzyme N6-(dihydrolipoyl)lysine => Enzyme N6-(lipoyl)lysine. Enzyme N6-(dihydrolipoyl)lysine + NAD+ <=> Enzyme N6-(lipoyl)lysine + NADH + H+ (R07618, EC 1.8.1.4). Catalysed by dihydrolipoyl dehydrogenase: Mfer_1051.
- Succinate <=> Succinyl-CoA. ATP + Succinate + CoA <=> ADP + Orthophosphate + Succinyl-CoA (R00405, EC 6.2.1.5). Catalysed by succinyl-CoA synthetase alpha subunit: Mfer_0011; succinyl-CoA synthetase beta subunit: Mfer_0032.
